Pathway: Sulfur metabolism - Paracoccus fistulariae
KEGG pathway pfis00920
Organism: Paracoccus fistulariae (Prokaryotes > Bacteria > Alphaproteobacteria > Paracoccus)
The steps and any description are KEGG's general ones. This genome's genes are matched to them by orthology.
Only part of this genome's gene assignments is listed here.
Class: Metabolism > Energy metabolism

Reactions
* 3-(Methylthio)propanoyl-CoA => 3-(Methylthio)acryloyl-CoA. 3-(Methylthio)propanoyl-CoA + Acceptor <=> 3-(Methylthio)acryloyl-CoA + Reduced acceptor (R11130, EC 1.3.99.41). Catalysed by 3-(methylsulfanyl)propanoyl-CoA dehydrogenase: JHX87_14080.
* L-Serine => O-Acetyl-L-serine. L-Serine + Acetyl-CoA <=> O-Acetyl-L-serine + CoA (R00586, EC 2.3.1.30). Catalysed by serine O-acetyltransferase: cysE (JHX87_01475), JHX87_02960.
* 3'-Phosphoadenylyl sulfate => Adenylyl sulfate. 3'-Phosphoadenylyl sulfate + H2O <=> Adenylyl sulfate + Orthophosphate (R00508, EC 3.1.3.7). Catalysed by 3'(2'), 5'-bisphosphate nucleotidase: cysQ (JHX87_13010).
* O-Succinyl-L-homoserine + Hydrogen sulfide => Succinate + L-Homocysteine. O-Succinyl-L-homoserine + Hydrogen sulfide <=> L-Homocysteine + Succinate (R01288, EC 2.5.1.-). Catalysed by O-succinylhomoserine sulfhydrylase: metZ (JHX87_15005).
* Thiosulfate => Sulfite. Thiosulfate + Cyanide ion <=> Sulfite + Thiocyanate (R01931, EC 2.8.1.1). Catalysed by thiosulfate/3-mercaptopyruvate sulfurtransferase: sseA (JHX87_13490).

Other genes on the map
* cysA (JHX87_07210): sulfate ABC transporter ATP-binding protein [K02045; EC 7.3.2.3]
* cysT (JHX87_07200): sulfate ABC transporter permease subunit CysT [K02046]
* cysW (JHX87_07195): sulfate ABC transporter permease subunit CysW [K02047]
* JHX87_07205: sulfate ABC transporter substrate-binding protein [K02048]

Modules complete in this genome
* Cysteine biosynthesis, serine => cysteine (M00021)
